RNA biosynthesis > RNA polymerase II-dependent transcription > RNA polymerase-II assembly and nuclear import > nuclear import factor (GPN1/QQT2)
Magnolia biondii, MapMan bin assignment (PLAZA 5.0)

Identifier: 15.3.1.3
Parent bin: RNA biosynthesis > RNA polymerase II-dependent transcription > RNA polymerase-II assembly and nuclear import

Genes assigned to this bin (1):
- MBI19_g03265_MAGBIO
